Organism: Buchnera aphidicola (Thelaxes californica). Proteins placed by automatic annotation (unreviewed entries).

Sub-pathway: protein N(6)-(lipoyl)lysine from octanoyl-[acyl-carrier-protein]
Step 1 of 2: lipoyl(octanoyl) transferase (EC 2.3.1.181). Genes: lipB (D9V80_01030, A0A4D6YCC2)
  octanoyl-[ACP] + L-lysyl-[protein] = N(6)-octanoyl-L-lysyl-[protein] + holo-[ACP] + H(+) [RHEA:17665]
Step 2 of 2: lipoyl synthase (EC 2.8.1.8). Genes: lipA (D9V80_01035, A0A4D6YF95)
  [[Fe-S] cluster scaffold protein carrying a second [4Fe-4S](2+) cluster] + N(6)-octanoyl-L-lysyl-[protein] + 2 oxidized [2Fe-2S]-[ferredoxin] + 2 S-adenosyl-L-methionine + 4 H(+) = [[Fe-S] cluster scaffold protein] + N(6)-[(R)-dihydrolipoyl]-L-lysyl-[protein] + 4 Fe(3+) + 2 hydrogen sulfide + 2 5'-deoxyadenosine + 2 L-methionine + 2 reduced [2Fe-2S]-[ferredoxin] [RHEA:16585]

Pathway: protein lipoylation via endogenous pathway (protein modification) in Buchnera aphidicola (Thelaxes californica).
